Gluconeogenesis in Kyrpidia spormannii

Class: Carbohydrate biosynthesis. Proteins placed by automatic annotation (unreviewed entries).

Member: glucose-6-phosphate isomerase (EC 5.3.1.9). Genes: pgi (CVV65_06905, A0A2K8NAU6)
  alpha-D-glucose 6-phosphate = beta-D-fructose 6-phosphate [RHEA:11816]
Member: triose-phosphate isomerase (EC 5.3.1.1). Genes: tpiA (CVV65_02615, A0A2K8N3B4)
  D-glyceraldehyde 3-phosphate = dihydroxyacetone phosphate [RHEA:18585]
Member: phosphoenolpyruvate carboxykinase (ATP) (EC 4.1.1.49). Genes: pckA (CVV65_12230, A0A2K8N8C6)
  oxaloacetate + ATP = phosphoenolpyruvate + ADP + CO2 [RHEA:18617]
